Organism: Streptomyces bingchenggensis BCW-1. Proteins placed by automatic annotation (unreviewed entries).

Member: glycerol-3-phosphate dehydrogenase [NAD(P)(+)] (EC 1.1.1.94); glycerol-3-phosphate dehydrogenase (NAD(+)) (EC 1.1.1.8). Genes: gpsA (SBI_03504, D7CCA6)
  sn-glycerol 3-phosphate + NAD(+) = dihydroxyacetone phosphate + NADH + H(+) [RHEA:11092]
  sn-glycerol 3-phosphate + NADP(+) = dihydroxyacetone phosphate + NADPH + H(+) [RHEA:11096]

Pathway: glycerophospholipid metabolism (membrane lipid metabolism) in Streptomyces bingchenggensis BCW-1.
